Propanoyl-CoA degradation in Albidovulum denitrificans

Class: Metabolic intermediate metabolism. Proteins placed by automatic annotation (unreviewed entries).

Sub-pathway: succinyl-CoA from propanoyl-CoA
Step 1 of 3: propionyl-CoA carboxylase (EC 6.4.1.3). Genes: LX70_00996 (A0A2S8SEL2)
  propanoyl-CoA + hydrogencarbonate + ATP = (S)-methylmalonyl-CoA + ADP + phosphate + H(+) [RHEA:23720]
